Cellular respiration > pyruvate oxidation > mitochondrial pyruvate dehydrogenase complex > dihydrolipoamide dehydrogenase component E3
Daucus carota, MapMan bin assignment (PLAZA 5.0)

Identifier: 2.2.1.3
Parent bin: Cellular respiration > pyruvate oxidation > mitochondrial pyruvate dehydrogenase complex

Genes assigned to this bin (3):
- DCAR_026965
- DCAR_026968
- DCAR_002529
